Tryptophan metabolism - Paenibacillus sophorae
KEGG pathway psop00380
Organism: Paenibacillus sophorae (Prokaryotes > Bacteria > Bacilli > Paenibacillus)
Projected from a reference pathway through KEGG orthologs, so not all of it need apply to this organism.
Class: Metabolism > Amino acid metabolism

## Reactions
- 3-Hydroxyanthranilate => Cinnavalininate. 2 3-Hydroxyanthranilate + 4 Oxygen <=> Cinnavalininate + 2 Superoxide + 2 Hydrogen peroxide + 2 H+ (R02670, EC 1.11.1.6). Catalysed by catalase: katA (KP014_07850).
- Indole-3-acetaldehyde => Indole-3-acetate. Indole-3-acetaldehyde + NAD+ + H2O <=> Indole-3-acetate + NADH + H+ (R02678, EC 1.2.1.3). Catalysed by aldehyde dehydrogenase (NAD+): KP014_04970.
- (Indol-3-yl)acetamide => Indole-3-acetate. (Indol-3-yl)acetamide + H2O <=> Indole-3-acetate + Ammonia (R03096, EC 3.5.1.4). Catalysed by amidase: KP014_02640, KP014_07070, KP014_07980, KP014_10120, KP014_10510.
- 2-Oxoadipate => Glutaryl-CoA. 2-Oxoadipate + CoA + NAD+ <=> Glutaryl-CoA + CO2 + NADH + H+ (R01933, EC 1.2.1.-). Catalysed by dihydrolipoyl dehydrogenase: lpdA (KP014_22835), lpdA (KP014_26425), lpdA (KP014_18995); 2-oxoglutarate dehydrogenase E2 component (dihydrolipoamide succinyltransferase): odhB (KP014_04975).
- 5-Hydroxyindoleacetaldehyde => 5-Hydroxyindoleacetate. 5-Hydroxyindoleacetaldehyde + NAD+ + H2O <=> 5-Hydroxyindoleacetate + H+ + NADH (R04903, EC 1.2.1.3). Catalysed by aldehyde dehydrogenase (NAD+): KP014_04970.
